Solute transport > carrier-mediated transport > APC superfamily > APC family
Phyllostachys edulis, MapMan bin assignment (PLAZA 5.0)

Identifier: 24.2.3.5
Parent bin: Solute transport > carrier-mediated transport > APC superfamily
Child terms with annotated genes: Solute transport > carrier-mediated transport > APC superfamily > APC family > amino acid transporter (LAT) (15); Solute transport > carrier-mediated transport > APC superfamily > APC family > cationic amino acid transporter (CAT) (20); Solute transport > carrier-mediated transport > APC superfamily > APC family > gamma-aminobutyric acid transporter (GABP) (8)

Solute transport > carrier-mediated transport > APC superfamily > APC family > amino acid transporter (LAT) (15):
PH02Gene46633, PH02Gene39306, PH02Gene43285, PH02Gene30935, PH02Gene12660, PH02Gene36477, PH02Gene17355, PH02Gene07737, PH02Gene49607, PH02Gene39305, PH02Gene41512, PH02Gene41685, PH02Gene30666, PH02Gene36019, PH02Gene35161

Solute transport > carrier-mediated transport > APC superfamily > APC family > cationic amino acid transporter (CAT) (20):
PH02Gene38424, PH02Gene25389, PH02Gene44923, PH02Gene21523, PH02Gene27472, PH02Gene38796, PH02Gene25391, PH02Gene18056, PH02Gene31935, PH02Gene25997, PH02Gene02013, PH02Gene38797, PH02Gene35707, PH02Gene47802, PH02Gene33865, PH02Gene43549, PH02Gene13718, PH02Gene31981, PH02Gene42612, PH02Gene11445

Solute transport > carrier-mediated transport > APC superfamily > APC family > gamma-aminobutyric acid transporter (GABP) (8):
- PH02Gene05221
- PH02Gene13528
- PH02Gene16392
- PH02Gene29880
- PH02Gene37892
- PH02Gene40713
- PH02Gene46168
- PH02Gene48901
